A KEGG organism pathway
Organism: Campylobacter novaezeelandiae (Prokaryotes > Bacteria > Campylobacterota > Campylobacter)
Derived from the reference map by orthology, which does not show that the pathway is active here.
Only part of this genome's gene assignments is listed here.

[Genes]
rpoA (CNZW441b_0186): DNA-directed RNA polymerase, alpha subunit [K03040; EC 2.7.7.6]
rpoB (CNZW441b_0539): DNA-directed RNA polymerase, beta subunit [K03043; EC 2.7.7.6]
rpoC (CNZW441b_0540): DNA-directed RNA polymerase, beta' subunit [K03046; EC 2.7.7.6]
rpoZ (CNZW441b_0411): DNA-directed RNA polymerase, omega subunit [K03060; EC 2.7.7.6]

The pathway described above: RNA polymerase - Campylobacter novaezeelandiae
KEGG pathway cnv03020
Class: Genetic Information Processing > Transcription
